Organism: Hordeum vulgare
Source: MapMan bin assignment (PLAZA 5.0)

ATP-binding component CcmA (1):
Horvu_MOREX_2H01G660400

Integral membrane component CcmB (2):
Horvu_MOREX_2H01G768200, Horvu_MOREX_Un01G027300

Component CcmC (5):
Horvu_MOREX_1H01G239800 Horvu_MOREX_Un01G051100 Horvu_MOREX_4H01G229800 Horvu_MOREX_6H01G257600 Horvu_MOREX_4H01G231500

MapMan bin: Cellular respiration > oxidative phosphorylation > cytochrome c > CCM cytochrome c maturation system (system I) > CcmABC complex
Identifier: 2.4.4.2.1
Parent bin: Cellular respiration > oxidative phosphorylation > cytochrome c > CCM cytochrome c maturation system (system I)
Child terms with annotated genes: Cellular respiration > oxidative phosphorylation > cytochrome c > CCM cytochrome c maturation system (system I) > CcmABC complex > ATP-binding component CcmA (1); Cellular respiration > oxidative phosphorylation > cytochrome c > CCM cytochrome c maturation system (system I) > CcmABC complex > integral membrane component CcmB (2); Cellular respiration > oxidative phosphorylation > cytochrome c > CCM cytochrome c maturation system (system I) > CcmABC complex > component CcmC (5)
